Organism: Levilactobacillus namurensis DSM 19117. Proteins placed by automatic annotation (unreviewed entries).

Sub-pathway: phosphatidylglycerol from CDP-diacylglycerol
Step 1 of 2: CDP-diacylglycerol--glycerol-3-phosphate 1-phosphatidyltransferase (EC 2.7.8.5). Genes: FD30_GL001216 (A0A0R1K0H6)
  a CDP-1,2-diacyl-sn-glycerol + sn-glycerol 3-phosphate = a 1,2-diacyl-sn-glycero-3-phospho-(1'-sn-glycero-3'-phosphate) + CMP + H(+) [RHEA:12593]

Pathway: phosphatidylglycerol biosynthesis (phospholipid metabolism) in Levilactobacillus namurensis DSM 19117.
